Glycogen biosynthesis in Powellomyces hirtus

Class: Glycan biosynthesis. Proteins placed by automatic annotation (unreviewed entries).

Member: glycogen(starch) synthase (EC 2.4.1.11). Genes: PhCBS80983_g01079 (A0A507EE81)
  [(1->4)-alpha-D-glucosyl](n) + UDP-alpha-D-glucose = [(1->4)-alpha-D-glucosyl](n+1) + UDP + H(+) [RHEA:18549]
Other members. Genes: PhCBS80983_g04918 (A0A507DW35), PhCBS80983_g01479 (A0A507EAV2), GLC3 (PhCBS80983_g01049, A0A507ECH5)
